A KEGG organism pathway
Organism: Capra hircus (goat) (Eukaryotes > Animals > Mammals > Artiodactyla)
The steps and any description are KEGG's general ones. This genome's genes are matched to them by orthology.

Interactions and regulation (reference wiring, genes placed by orthology)
* Key: -> activation, -| inhibition, => induced expression, =| repressed expression, --- binding, -+- dissociation, ..> indirect effect, -/- lost interaction, ... state change.
* CRB1/CRB2 --- CRB1/CRB2
* CDH1 --- CDH1
* PARD3 --- PARD6B/PARD6A/PARD6G
* PARD6B/PARD6A/PARD6G --- PRKCZ/PRKCI
* PATJ --- PALS1
* PALS1 --- AMOT
* AMOT --- YAP1/WWTR1
* AJUBA/LIMD1/WTIP -| SAV1; LATS2/LATS1
* LATS2/LATS1 -| YAP1/WWTR1 (phosphorylation)
* the complex of LLGL2/LLGL1 + SCRIB + DLG1 group (DLG1, DLG2, DLG3, DLG4, DLG5) -| YAP1/WWTR1 (indirect effect)
* the complex of WWC1 + NF2 + FRMD1/FRMD6 -> STK3 (indirect effect)
* STK3 -> LATS2/LATS1; MOB1B/MOB1A (phosphorylation)
* BTRC/FBXW11 -| YAP1/WWTR1
* CSNK1D/102180576 [CSNK1E] -| YAP1/WWTR1
* the complex of YAP1/WWTR1 + TP73 => BBC3
* the complex of YAP1/WWTR1 + TEAD4 group (TEAD4, TEAD1, TEAD3, TEAD2) => CCN2; GLI2
* TGFB1/TGFB2/TGFB3 -> TGFBR1/TGFBR2
* TGFBR1/TGFBR2 -> SMAD2/SMAD3 (phosphorylation)
* SMAD2/SMAD3 -> BMPR1A/BMPR1B/BMPR2; SMAD1 (phosphorylation)
* SMAD2/SMAD3 --- SMAD4
* BMPR1A/BMPR1B/BMPR2 -> SMAD1 (phosphorylation)
* SMAD1 --- SMAD4
* the complex of SMAD7 + YAP1 -| TGFBR1/TGFBR2; SMAD2/SMAD3
* RASSF6 -| STK3
* RASSF1 -> STK3
* PPP2CA group (PPP2CA, PPP2CB, PPP2R1B, PPP2R1A, PPP2R2B, PPP2R2A, PPP2R2C, 108637886 [PPP2C]) -| STK3 (dephosphorylation)
* PPP2CA group -> YAP1/WWTR1 (dephosphorylation)
* the complex of PPP1CB/PPP1CC/PPP1CA + TP53BP2 -> YAP1/WWTR1 (dephosphorylation)
* YAP1/WWTR1 => AREG; BIRC5; AFP/102177879 [AFP]; ITGB2; FGF1
* the complex of SMAD4 + YAP1/WWTR1 + SMAD2/SMAD3 => SMAD7; SERPINE1; CCN2
* BMP2 group (BMP2, BMP4, BMP5, BMP6, BMP7, BMP8B, BMP8A, GDF5, GDF6, GDF7, AMH) -> BMPR1A/BMPR1B/BMPR2
* WNT1 group (WNT1, WNT2, WNT2B, WNT3, WNT3A, WNT4, WNT5A, WNT5B, WNT6, WNT7A, WNT7B, WNT8B, WNT8A, WNT9B, WNT9A, WNT10B, WNT10A, WNT11, WNT16) -> FZD7 group (FZD7, FZD1, FZD2, FZD3, FZD4, FZD5, FZD8, FZD6, FZD10, FZD9)
* FZD7 group -> DVL3/DVL2/DVL1
* the complex of CSNK1D/102180576 [CSNK1E] + DVL3/DVL2/DVL1 -| GSK3B
* GSK3B -| the complex of CTNNB1 + APC2/APC + AXIN1/AXIN2 (phosphorylation)
* the complex of WWTR1 + YWHAB group (YWHAB, YWHAZ, YWHAQ, YWHAE, YWHAH, YWHAG) -| CSNK1D/102180576 [CSNK1E]
* CTNNB1 -> TCF7 group (TCF7, TCF7L1, TCF7L2, LEF1)
* the complex of SMAD1 + SMAD4 + YAP1 => ID1; ID2
* the complex of TCF7 group + TEAD4 group + YAP1 => AXIN1/AXIN2; NKD1/NKD2; MYC; CCND1/CCND2/CCND3; SOX2; SNAI2; BIRC2/BIRC3/BIRC5
* ACTG1/ACTB -> STK3 (indirect effect)
* CTNNA3/CTNNA1/CTNNA2 -> YWHAB group
* YWHAB group --- YAP1/WWTR1

Genes
* WNT2 (102180281): protein Wnt-2 [K00182]
* WNT2B (102182009): protein Wnt-2b [K00182]
* WNT3 (102169703): proto-oncogene Wnt-3 [K00312]
* WNT3A (102184049): protein Wnt-3a [K00312]
* WNT4 (102187819): protein Wnt-4 isoform X1 [K00408]
* WNT5A (102170921): protein Wnt-5a isoform X1 [K00444]
* WNT5B (102176310): protein Wnt-5b [K00444]
* WNT6 (108637658): protein Wnt-6 [K00445]
* WNT7A (102171665): protein Wnt-7a [K00572]
* WNT7B (102176768): protein Wnt-7b isoform X1 [K00572]
* WNT8B (102176193): protein Wnt-8b [K00714]
* WNT8A (102184053): protein Wnt-8a isoform X2 [K00714]
* WNT9B (102169419): protein Wnt-9b [K01064]
* WNT9A (102184896): protein Wnt-9a [K01064]
* WNT10B (102169259): protein Wnt-10b [K01357]
* WNT10A (102177945): protein Wnt-10a [K01357]
* WNT11 (102175498): protein Wnt-11 isoform X1 [K01384]
* WNT16 (102191205): protein Wnt-16 [K01558]
* APC2 (102177435): LOW QUALITY PROTEIN: adenomatous polyposis coli protein 2 [K02085]
* APC (102184724): adenomatous polyposis coli protein isoform X1 [K02085]
* CTNNB1 (102191742): catenin beta-1 [K02105]
* AXIN1 (102170375): axin-1 isoform X1 [K02157]
* FZD2 (102188440): frizzled-2 [K02235]
* FZD3 (102178446): frizzled-3 [K02329]
* DVL3 (102182444): segment polarity protein dishevelled homolog DVL-3 isoform X1 [K02353]
* DVL2 (102188083): segment polarity protein dishevelled homolog DVL-2 isoform X1 [K02353]
* DVL1 (102189698): segment polarity protein dishevelled homolog DVL-1 isoform X1 [K02353]
* FZD4 (102184122): frizzled-4 [K02354]
* FZD5 (102175724): frizzled-5 [K02375]
* FZD8 (106502750): frizzled-8 [K02375]
* FZD6 (102170617): frizzled-6 [K02376]
* FZD7 (102172948): frizzled-7 [K02432]
* FZD1 (102183205): frizzled-1 [K02432]
* TCF7 (102173736): transcription factor 7 isoform X1 [K02620]
* FZD10 (102174961): frizzled-10 [K02842]
* FZD9 (102180448): frizzled-9 [K02842]
* GSK3B (102176363): glycogen synthase kinase-3 beta isoform X1 [K03083; EC 2.7.11.26]
* WNT1 (102180014): proto-oncogene Wnt-1 [K03209]
* NKD1 (102186146): protein naked cuticle homolog 1 [K03213]
* NKD2 (106504040): protein naked cuticle homolog 2 isoform X1 [K03213]
* BTRC (102184871): F-box/WD repeat-containing protein 1A isoform X1 [K03362]
* FBXW11 (102187079): F-box/WD repeat-containing protein 11 isoform X1 [K03362]
* PPP2R1B (102170070): serine/threonine-protein phosphatase 2A 65 kDa regulatory subunit A beta isoform isoform X1 [K03456]
* PPP2R1A (102182533): serine/threonine-protein phosphatase 2A 65 kDa regulatory subunit A alpha isoform [K03456]
* SERPINE1 (102169375): plasminogen activator inhibitor 1 [K03982]
* PARD3 (102185098): partitioning defective 3 homolog isoform X1 [K04237]
* PPP2R2B (102170971): serine/threonine-protein phosphatase 2A 55 kDa regulatory subunit B beta isoform isoform X2 [K04354]
* PPP2R2A (102181952): serine/threonine-protein phosphatase 2A 55 kDa regulatory subunit B alpha isoform isoform X1 [K04354]
* PPP2R2C (102188298): protein phosphatase 2, regulatory subunit B, gamma isoform X1 [K04354]
* MYC (102171262): myc proto-oncogene protein [K04377]
* PPP2CA (102175016): serine/threonine-protein phosphatase 2A catalytic subunit alpha isoform [K04382; EC 3.1.3.16]
* PPP2CB (102182013): serine/threonine-protein phosphatase 2A catalytic subunit beta isoform [K04382; EC 3.1.3.16]
* 108637886: serine/threonine-protein phosphatase 2A catalytic subunit beta isoform [K04382; EC 3.1.3.16]
* AXIN2 (102180348): axin-2 isoform X1 [K04385]
* TGFBR2 (100861300): LOW QUALITY PROTEIN: TGF-beta receptor type-2 [K04388; EC 2.7.11.30]
* STK3 (102191439): serine/threonine kinase 3 [K04412]
* TCF7L1 (102187776): transcription factor 7-like 1 [K04490]
* TCF7L2 (102180102): transcription factor 7-like 2 isoform X1 [K04491]
* LEF1 (100860901): lymphoid enhancer-binding factor 1 [K04492]
* SMAD2 (102188455): mothers against decapentaplegic homolog 2 isoform X1 [K04500]
* SMAD4 (100861019): mothers against decapentaplegic homolog 4 isoform X1 [K04501]
* CCND1 (102169650): G1/S-specific cyclin-D1 [K04503]
* BMP4 (100860789): bone morphogenetic protein 4 precursor [K04662]
* BMP5 (102183277): bone morphogenetic protein 5 [K04663]
* GDF5 (102172733): growth/differentiation factor 5 [K04664]
* AMH (102180665): muellerian-inhibiting factor isoform X1 [K04665]
* BMPR2 (102173240): bone morphogenetic protein receptor type-2 [K04671; EC 2.7.11.30]
* BMPR1A (100861241): bone morphogenetic protein receptor type-1A precursor [K04673; EC 2.7.11.30]
* TGFBR1 (102187767): TGF-beta receptor type-1 isoform X1 [K04674; EC 2.7.11.30]
* SMAD1 (102176988): mothers against decapentaplegic homolog 1 [K04676]
* ID1 (102182889): DNA-binding protein inhibitor ID-1 [K04680]
* CDH1 (102170451): cadherin-1 [K05689]
* CTNNA3 (102178978): catenin alpha-3 isoform X1 [K05691]
* CTNNA1 (102189579): catenin alpha-1 [K05691]
* CTNNA2 (102189765): catenin alpha-2 isoform X2 [K05691]
* ACTG1 (100860883): actin, cytoplasmic 2 [K05692]
* ACTB (102179831): actin, cytoplasmic 1 [K05692]
* SNAI2 (102178744): zinc finger protein SNAI2 [K05706]
* PRKCI (102179047): protein kinase C iota type [K06069; EC 2.7.11.13]
* PALS1 (102168546): MAGUK p55 subfamily member 5 isoform X3 [K06091]
* PATJ (102188460): inaD-like protein isoform X1 [K06092]
* PARD6B (102174045): partitioning defective 6 homolog beta [K06093]
* PARD6A (102185594): partitioning defective 6 homolog alpha isoform X1 [K06093]
* PARD6G (102187092): partitioning defective 6 homolog gamma [K06093]
* LLGL2 (102173503): lethal(2) giant larvae protein homolog 2 isoform X1 [K06094]
* LLGL1 (102181627): lethal(2) giant larvae protein homolog 1 isoform X1 [K06094]
* PPP1CB (102170985): serine/threonine-protein phosphatase PP1-beta catalytic subunit [K06269; EC 3.1.3.16]
* PPP1CC (102181064): serine/threonine-protein phosphatase PP1-gamma catalytic subunit [K06269; EC 3.1.3.16]
* PPP1CA (102181571): serine/threonine-protein phosphatase PP1-alpha catalytic subunit [K06269; EC 3.1.3.16]
* ITGB2 (100861185): integrin beta-2 precursor [K06464]
* YWHAE (102177369): 14-3-3 protein epsilon isoform X1 [K06630]
* MOB1B (102174550): MOB kinase activator 1 [K06685]
* MOB1A (102176889): MOB kinase activator 1 [K06685]
* CCN2 (102191048): connective tissue growth factor [K06827]
* BIRC5 (102180077): baculoviral IAP repeat-containing protein 5 [K08731]
* LATS2 (102170156): serine/threonine-protein kinase LATS2 [K08791; EC 2.7.11.1]
* LATS1 (102188502): serine/threonine-protein kinase LATS1 isoform X1 [K08791; EC 2.7.11.1]
* CSNK1D (102187802): casein kinase I isoform X1 [K08959; EC 2.7.11.1]
* 102180576: casein kinase I isoform X1 [K08960; EC 2.7.11.1]
* TEAD4 (102170036): transcriptional enhancer factor TEF-3 isoform X1 [K09448]
* TEAD1 (102170445): transcriptional enhancer factor TEF-1 isoform X1 [K09448]
* TEAD3 (102188097): transcriptional enhancer factor TEF-5 isoform X1 [K09448]
* TEAD2 (102191366): transcriptional enhancer factor TEF-4 isoform X1 [K09448]
* AREG (102180661): amphiregulin isoform X3 [K09782]
* RASSF1 (102171933): Ras association domain-containing protein 1 [K09850]
* RASSF6 (102178158): Ras association domain-containing protein 6 [K09854]
* BBC3 (102171367): bcl-2-binding component 3 isoform X1 [K10132]
* TP73 (102184175): tumor protein p73 [K10148]
* CCND2 (102180657): G1/S-specific cyclin-D2 [K10151]
* CCND3 (102190470): G1/S-specific cyclin-D3 isoform X1 [K10152]
* DLG4 (102187803): disks large homolog 4 isoform X1 [K11828]
* DLG2 (102169162): disks large homolog 2 isoform X12 [K12075]
* DLG1 (102178485): disks large homolog 1 isoform X3 [K12076]
* TGFB1 (102191364): transforming growth factor beta-1 proprotein precursor [K13375]
* TGFB2 (100861228): transforming growth factor beta-2 isoform X1 [K13376]
* TGFB3 (102189962): transforming growth factor beta-3 [K13377]
* BMPR1B (100861211): bone morphogenetic protein receptor type-1B [K13578; EC 2.7.11.30]
* BIRC2 (102173485): baculoviral IAP repeat-containing protein 2 isoform X1 [K16060]
* BIRC3 (102173952): baculoviral IAP repeat-containing protein 3 [K16060]
* AFP (102177320): alpha-fetoprotein [K16144]
* 102177879: alpha-fetoprotein [K16144]
* SCRIB (102182705): LOW QUALITY PROTEIN: protein scribble homolog [K16175]
* YWHAB (102172459): 14-3-3 protein beta/alpha [K16197]
* YWHAZ (102175223): 14-3-3 protein zeta/delta [K16197]
* YWHAQ (102186877): 14-3-3 protein theta [K16197]
* YWHAH (102174417): 14-3-3 protein eta [K16198]
* YWHAG (102182657): 14-3-3 protein gamma [K16198]
* BMP6 (100860793): bone morphogenetic protein 6 isoform X1 [K16620]
* BMP7 (102177903): bone morphogenetic protein 7 [K16621]
* BMP8B (102173944): bone morphogenetic protein 8B [K16622]
* BMP8A (102187369): bone morphogenetic protein 8A [K16622]
* CRB1 (102171360): protein crumbs [K16681]
* CRB2 (102185094): protein crumbs [K16681]
* AJUBA (102183518): LIM domain-containing protein ajuba [K16682]
* LIMD1 (102186726): LIM domain-containing protein 1 [K16682]
* WTIP (102191454): LOW QUALITY PROTEIN: Wilms tumor protein 1-interacting protein [K16682]
* NF2 (102186619): merlin isoform X1 [K16684]
* WWC1 (102170781): protein KIBRA [K16685]
* SAV1 (102185923): scaffold protein salvador [K16686]
* YAP1 (102174763): transcriptional coactivator YAP1 [K16687]
* SOX2 (100861576): transcription factor SOX-2 [K16796]
* GLI2 (102178402): zinc finger protein GLI2 isoform X1 [K16798]
* AMOT (102188568): angiomotin [K16819]
* WWTR1 (102170916): WW domain-containing transcription regulator protein 1 [K16820]
* FRMD1 (106502497): FERM domain-containing protein 1 [K16821]
* FRMD6 (102188050): FERM domain-containing protein 6 [K16822]
* TP53BP2 (102183989): apoptosis-stimulating of p53 protein 2 isoform X1 [K16823]
* ID2 (102189873): DNA-binding protein inhibitor ID-2 [K17693]
* FGF1 (102188850): fibroblast growth factor 1 isoform X1 [K18496]
* PRKCZ (102186420): protein kinase C zeta type isoform X1 [K18952; EC 2.7.11.13]
* SMAD7 (102190008): mothers against decapentaplegic homolog 7 isoform X2 [K19631]
* GDF6 (102169777): growth/differentiation factor 6 [K20012]
* GDF7 (108637113): growth/differentiation factor 7 [K20013]
* DLG3 (102173541): disks large homolog 3 isoform X1 [K21098]
* BMP2 (100860831): bone morphogenetic protein 2 precursor [K21283]
* SMAD3 (102169293): mothers against decapentaplegic homolog 3 isoform X1 [K23605]
* DLG5 (102170667): discs large protein 5 [K24050]

This pathway is Hippo signaling pathway - Capra hircus (goat).
KEGG pathway chx04390
Class: Environmental Information Processing > Signal transduction

Hippo signaling is an evolutionarily conserved signaling pathway that controls organ size from flies to humans. In humans and mice, the pathway consists of the MST1 and MST2 kinases, their cofactor Salvador and LATS1 and LATS2. In response to high cell densities, activated LATS1/2 phosphorylates the transcriptional coactivators YAP and TAZ, promoting its cytoplasmic localization, leading to cell apoptosis and restricting organ size overgrowth. When the Hippo pathway is inactivated at low cell density, YAP/TAZ translocates into the nucleus to bind to the transcription enhancer factor (TEAD/TEF) family of transcriptional factors to promote cell growth and proliferation. YAP/TAZ also interacts with other transcriptional factors or signaling molecules, by which Hippo pathway-mediated processes are interconnected with those of other key signaling cascades, such as those mediated by TGF-beta and Wnt growth factors.
